Organism: Monilinia laxa. Proteins placed by automatic annotation (unreviewed entries).

Sub-pathway: L-serine from 3-phospho-D-glycerate
Step 1 of 3: phosphoglycerate dehydrogenase (EC 1.1.1.95). Genes: EYC80_009523 (A0A5N6JY57)
  (2R)-3-phosphoglycerate + NAD(+) = 3-phosphooxypyruvate + NADH + H(+) [RHEA:12641]

Not placed at a step:
Other members. Genes: EYC80_006315 (A0A5N6KGV0)

Pathway: L-serine biosynthesis (amino-acid biosynthesis) in Monilinia laxa.
